Organism: Salvia bowleyana
Source: MapMan bin assignment (PLAZA 5.0)

Genes assigned to this bin (2):
- SalBow2G0050
- SalBow6G1839

MapMan bin: Protein homeostasis > proteolysis > metallopeptidase activities > M48 families > zinc metalloprotease (OMA1)
Identifier: 19.4.5.5.3
Parent bin: Protein homeostasis > proteolysis > metallopeptidase activities > M48 families
